Glycine, serine and threonine metabolism in Acinetobacter proteolyticus
Subsystem of 1217713.3 (emmamglass/ProbioticsAndWomensHealth), a genome-scale metabolic model of Acinetobacter proteolyticus. It holds 28 reactions and 38 genes.
The model file names no subsystems; reactions are grouped by the subsystem or pathway that their identifiers have in BiGG, VMH, KEGG or MetaCyc, so a group may be only a fragment of its pathway.
The model names genes by KEGG entries, such as kma:B9H00_03900. These are probably homologs, not this organism's own genes.

1. R09800, EC 3.5.4.44
   Ectoine + H2O ⇌ (2S)-2-acetamido-4-aminobutanoate  (cytosol)
   Genes: kma:B9H00_03900

2. N2-acetyl-L-2,4-diaminobutanoate amidohydrolase, EC 3.5.1.-, 3.5.1.125
   H2O + (2S)-2-acetamido-4-aminobutanoate ⇌ Acetate + L-2,4-Diaminobutyrate  (cytosol)
   Genes: daa:AKL17_0185

3. L-2,4-diaminobutyrate:2-oxoglutarate 4-aminotransferase, EC 2.6.1.-, 2.6.1.76
   L-Glutamate + L-Aspartate4-semialdehyde ⇌ L-2,4-Diaminobutyrate + 2-Oxoglutarate  (cytosol)
   Genes: ads:FPL17_00775

4. 3Php Transaminase, EC 2.6.1.52
   2-Oxoglutarate + phosphoserine ⇌ 3-Phosphonooxypyruvate + L-Glutamate  (cytosol)
   Genes: ads:FPL17_08440

5. Phosphoglycerate Dehydrogenase, EC 1.1.1.95
   NAD + 3-Phosphoglycerate ⇌ NADH + H+ + 3-Phosphonooxypyruvate  (cytosol)
   Genes: ads:FPL17_16110

6. L-2,4-diaminobutanoate carboxy-lyase, EC 4.1.1.86
   H+ + L-2,4-Diaminobutyrate → CO2 + 1,3-Propanediamine  (cytosol)
   Genes: ads:FPL17_00780

7. Homoserine Dehydrogenase, EC 1.1.1.3
   L-Homoserine + NAD ⇌ L-Aspartate4-semialdehyde + NADH + H+  (cytosol)
   Genes: ads:FPL17_13000

8. Homoserine Dehydrogenase, EC 1.1.1.3
   NADP + L-Homoserine ⇌ NADPH + H+ + L-Aspartate4-semialdehyde  (cytosol)
   Genes: ads:FPL17_13000

9. Aspartate-Semialdehyde Dehydrogenase, EC 1.2.1.11
   NADPH + H+ + 4-Phospho-L-aspartate ⇌ NADP + Phosphate + L-Aspartate4-semialdehyde  (cytosol)
   Genes: ads:FPL17_12030 or kci:CKCE_0405

10. Creatine amidinohydrolase, EC 3.5.3.3
   Creatine + H2O → Sarcosine + Urea  (cytosol)
   Genes: mamo:A6B35_32655 or djj:COP05_06865

11. Aspartate Kinase, EC 2.7.2.4
   ATP + L-Aspartate ⇌ 4-Phospho-L-aspartate + ADP  (cytosol)
   Genes: ads:FPL17_07865

12. Aminoacetone:Oxygen Oxidoreductase(Deaminating), EC 1.4.3.21, 1.4.3.4
   Aminoacetone + H2O + O2 → 2-Oxopropanal + NH3 + H2O2  (cytosol)
   Genes: ads:FPL17_09110 or tom:BWR18_15485

13. L-O-Phosphoserine phosphohydrolase, EC 3.1.3.3
   phosphoserine + H2O → Phosphate + L-Serine  (cytosol)
   Genes: ads:FPL17_18370 or ads:FPL17_14765

14. 5,10-Methylenetetrahydrofolate:glycine hydroxymethyltransferase, EC 2.1.2.1
   L-Serine + Tetrahydrofolate ⇌ H2O + Glycine + 5-10-Methylenetetrahydrofolate  (cytosol)
   Genes: aji:C0Z10_10315 or rgl:CS053_14505 or ads:FPL17_03375

15. S-Aminomethyldihydrolipoylprotein:(6S)-Tetrahydrofolate Aminomethyltransferase (Ammonia-Forming), EC 2.1.2.10
   S-Aminomethyldihydrolipoylprotein + Tetrahydrofolate ⇌ Dihydrolipolprotein + NH3 + 5-10-Methylenetetrahydrofolate  (cytosol)
   Genes: lne:FZC33_26180 or hje:HacjB3_13565

16. dihydrolipoylprotein:NAD+ oxidoreductase, EC 1.8.1.4
   NAD + Dihydrolipolprotein ⇌ Lipoylprotein + NADH + H+  (cytosol)
   Genes: ahl:AHTJS_04040

17. Tryptophan Synthase, EC 4.2.1.20
   L-Serine + Indoleglycerol phosphate ⇌ H2O + L-Tryptophan + Glyceraldehyde3-phosphate  (cytosol)
   Genes: ads:FPL17_17825 or ajn:BVL33_09575 or ahl:AHTJS_03080

18. L-Serine Ammonia-Lyase, EC 4.2.1.13, 4.3.1.17, 4.3.1.19
   L-Serine → NH3 + Pyruvate  (cytosol)
   Genes: ads:FPL17_00110 or ads:FPL17_04560

19. Cdp-Diacylglycerol:L-Serine 3-Phosphatidyltransferase, EC 2.7.8.8
   L-Serine + CDP-diacylglycerol ⇌ CMP + H+ + ps_BS  (cytosol)
   Genes: ads:FPL17_11760

20. ATP:L-homoserine O-phosphotransferase, EC 2.7.1.39
   ATP + L-Homoserine → ADP + H+ + O-Phospho-L-homoserine  (cytosol)
   Genes: ads:FPL17_18370 or ads:FPL17_15550

21. O-Phospho-L-homoserine phospho-lyase (adding water), EC 4.2.3.1, 4.2.99.2
   O-Phospho-L-homoserine + H2O → L-Threonine + Phosphate  (cytosol)
   Genes: ahl:AHTJS_15290

22. L-serine dehydratase, EC 4.3.1.19
   L-Threonine → NH3 + 2-Oxobutyrate  (cytosol)
   Genes: ads:FPL17_00110 or ads:FPL17_04560

23. choline,reduced-ferredoxin:oxygen oxidoreductase, EC 1.14.15.7
   O2 + 2 H+ + Choline + 2 Reducedferredoxin ⇌ 2 H2O + Betaine aldehyde + 2 Oxidizedferredoxin  (cytosol)
   Genes: cap:CLDAP_18710

24. Betaine-Aldehyde Dehydrogenase, EC 1.2.1.8
   Betaine aldehyde + H2O + NAD ⇌ BET + NADH + 2 H+  (cytosol)
   Genes: ads:FPL17_02590 or hdi:HDIA_4710 or alc:OTEC02_04335 or ads:FPL17_10770 or aber:BSR55_14315

25. P-Cumic Alcohol:Nadp+ Oxidoreductase, EC 1.2.1.8
   H2O + NADP + Betaine aldehyde ⇌ NADPH + 2 H+ + BET  (cytosol)
   Genes: ads:FPL17_02590 or hdi:HDIA_4710 or alc:OTEC02_04335 or ads:FPL17_10770 or aber:BSR55_14315

26. D-Glycerate Dehydrogenase, EC 1.1.1.79, 1.1.1.81
   NADP + Glycerate ⇌ Hydroxypyruvate + NADPH + H+  (cytosol)
   Genes: ads:FPL17_01735

27. D-Glycerate Dehydrogenase, EC 1.1.1.26, 1.1.1.29, 1.1.1.81
   NAD + Glycerate ⇌ NADH + H+ + Hydroxypyruvate  (cytosol)
   Genes: ads:FPL17_01735

28. D-Serine Ammonia-Lyase, EC 4.3.1.18
   D-Serine → NH3 + Pyruvate  (cytosol)
   Genes: ads:FPL17_06290

Genes: kma:B9H00_03900, ads:FPL17_02590, hdi:HDIA_4710, alc:OTEC02_04335, ads:FPL17_10770, aber:BSR55_14315, ads:FPL17_13000, ahl:AHTJS_15290, mamo:A6B35_32655, djj:COP05_06865, ads:FPL17_07865, aji:C0Z10_10315, rgl:CS053_14505, ads:FPL17_03375, ads:FPL17_09110, tom:BWR18_15485, ads:FPL17_17825, ajn:BVL33_09575, ahl:AHTJS_03080, ads:FPL17_18370, ads:FPL17_14765, ads:FPL17_15550, cap:CLDAP_18710, ads:FPL17_08440, ads:FPL17_00110, ads:FPL17_04560, ads:FPL17_12030, kci:CKCE_0405, ads:FPL17_01735, lne:FZC33_26180, hje:HacjB3_13565, ads:FPL17_00775, ahl:AHTJS_04040, daa:AKL17_0185, ads:FPL17_16110, ads:FPL17_11760, ads:FPL17_00780, ads:FPL17_06290